Protein lipoylation via exogenous pathway in Sylvietta virens

Class: Protein modification. Proteins placed by automatic annotation (unreviewed entries).

Sub-pathway: protein N(6)-(lipoyl)lysine from lipoate
Step 2 of 2: lipoyl amidotransferase (EC 2.3.1.200). Genes: Lipt1 (SYLVIR_R04441, A0A7L0KP87)
  N(6)-[(R)-lipoyl]-L-lysyl-[glycine-cleavage complex H protein] + L-lysyl-[lipoyl-carrier protein] = L-lysyl-[glycine-cleavage complex H protein] + N(6)-[(R)-lipoyl]-L-lysyl-[lipoyl-carrier protein] [RHEA:16413]
  (R)-lipoyl-5'-AMP + L-lysyl-[lipoyl-carrier protein] = N(6)-[(R)-lipoyl]-L-lysyl-[lipoyl-carrier protein] + AMP + 2 H(+) [RHEA:20473]
